A KEGG organism pathway
Organism: Sulfurifustis variabilis (Prokaryotes > Bacteria > other Gammaproteobacteria > Sulfurifustis)
Genes are placed on KEGG's reference pathway by orthology. The organism may not use every step.

## Reactions
* di-trans,poly-cis-Undecaprenyl diphosphate => di-trans,poly-cis-Undecaprenyl phosphate. di-trans,poly-cis-Undecaprenyl diphosphate + H2O <=> di-trans,poly-cis-Undecaprenyl phosphate + Orthophosphate (R05627, EC 3.6.1.27). Catalysed by undecaprenyl-diphosphatase: SVA_2143; undecaprenyl-diphosphatase: SVA_0972.
* UDP-N-acetyl-D-glucosamine + di-trans,poly-cis-Undecaprenyl phosphate => N-Acetyl-alpha-D-glucosaminyl-diphospho-ditrans,octacis-undecaprenol. UDP-N-acetyl-D-glucosamine + di-trans,poly-cis-Undecaprenyl phosphate <=> N-Acetyl-alpha-D-glucosaminyl-diphospho-ditrans,octacis-undecaprenol + UMP (R12859, EC 2.7.8.33). Catalysed by UDP-GlcNAc:undecaprenyl-phosphate/decaprenyl-phosphate GlcNAc-1-phosphate transferase: SVA_1464.
* N-Acetyl-alpha-D-glucosaminyl-diphospho-ditrans,octacis-undecaprenol + UDP-N-acetyl-D-mannosamine => N-Acetyl-beta-D-mannosaminyl-(1->4)-N-acetyl-alpha-D-glucosaminyl-diphospho-ditrans,octacis-undecaprenol. UDP-N-acetyl-D-mannosamine + N-Acetyl-alpha-D-glucosaminyl-diphospho-ditrans,octacis-undecaprenol <=> N-Acetyl-beta-D-mannosaminyl-(1->4)-N-acetyl-alpha-D-glucosaminyl-diphospho-ditrans,octacis-undecaprenol + UDP (R06129, EC 2.4.1.187). Catalysed by N-acetylglucosaminyldiphosphoundecaprenol N-acetyl-beta-D-mannosaminyltransferase: SVA_1475.
* UDP-D-glucose + 1,2-Diacyl-sn-glycerol => alpha-Glc-DAG. UDP-D-glucose + 1,2-Diacyl-sn-glycerol <=> UDP + alpha-Glc-DAG (R12902, EC 2.4.1.337). Catalysed by 1,2-diacylglycerol 3-alpha-glucosyltransferase: SVA_0742.

This pathway is Teichoic acid biosynthesis - Sulfurifustis variabilis.
KEGG pathway sva00552
Class: Metabolism > Glycan biosynthesis and metabolism

Teichoic acids (TAs) are a class of cell surface glycopolymers found in the cell wall of Gram-positive bacteria. They are anionic polymers consisting of glycerol phosphate (GroP) or ribitol phosphate (RboP) repeat units linked by phosphodiester bonds. There are two types of teichoic acids: wall teichoic acid (WTA), which is attached to peptidoglycan by a disaccharide linkage unit, and lipoteichoic acid (LTA), which is attached to the plasma membrane by the Glc-DAG anchor. The repat units of both WTA and LTA may further be modified by glycosyl residues and/or D-alanine esters, generating structural variations.
